# Ubiquinone and other terpenoid-quinone biosynthesis - Bifidobacterium pullorum subsp. gallinarum
KEGG pathway bgx00130
Organism: Bifidobacterium pullorum subsp. gallinarum (Prokaryotes > Bacteria > Actinomycetota > Bifidobacterium)
The steps and any description are KEGG's general ones. This genome's genes are matched to them by orthology.
Class: Metabolism > Metabolism of cofactors and vitamins

[Reactions]
  1,4-Dihydroxy-2-naphthoate + all-trans-Polyprenyl diphosphate => Demethylmenaquinol. all-trans-Polyprenyl diphosphate + 1,4-Dihydroxy-2-naphthoate <=> Demethylmenaquinol + Diphosphate + CO2 (R10757, EC 2.5.1.74). Catalysed by 1,4-dihydroxy-2-naphthoate polyprenyltransferase: menA (ESN35_08655).
  6-Amino-6-deoxyfutalosine => Futalosine. 6-Amino-6-deoxyfutalosine + H2O <=> Futalosine + Ammonia (R10695, EC 3.5.4.40). Catalysed by aminodeoxyfutalosine deaminase: ESN35_08805.
